Pathway: Acute myeloid leukemia - Panthera leo (lion)
KEGG pathway plez05221
Organism: Panthera leo (lion) (Eukaryotes > Animals > Mammals > Carnivora)
Derived from the reference map by orthology, which does not show that the pathway is active here.
Class: Human Diseases > Cancer: specific types

## Interactions and regulation (reference wiring, genes placed by orthology)
  KIT activates PIK3CA group (PIK3CA, PIK3CD, PIK3CB, PIK3R2, PIK3R1, 122226940 [PIK3R1_2_3]), GRB2 and STAT3/STAT5B/122205911 [STAT5A].
  GRB2 activates SOS1/SOS2.
  SOS1/SOS2 activates HRAS/KRAS/NRAS.
  HRAS/KRAS/NRAS activates PIK3CA group and BRAF/RAF1.
  PIK3CA group is linked to AKT2/AKT3/AKT1 via Phosphatidylinositol-3,4,5-trisphosphate.
  AKT2/AKT3/AKT1 activates CHUK/IKBKB and MTOR by phosphorylation.
  AKT2/AKT3/AKT1 inhibits BAD by phosphorylation.
  CHUK/IKBKB acts indirectly on NFKB1/RELA.
  MTOR activates RPS6KB2/RPS6KB1.
  MTOR inhibits EIF4EBP1.
  BRAF/RAF1 activates MAP2K1/MAP2K2 by phosphorylation.
  MAP2K1/MAP2K2 activates MAPK1/MAPK3 by phosphorylation.
  STAT3/STAT5B/122205911 [STAT5A] induces expression of PIM1.
  FLT3 activates PIK3CA group, GRB2 and STAT3/STAT5B/122205911 [STAT5A].
  FLT3 inhibits CEBPA and SPI1.
  SPI1 has lost its interaction with CD14, 122209447 [ITGAM] and FCGR1A.
  CEBPA has lost its interaction with PER2.
  NRAS activates PIK3CA group and BRAF/RAF1.
  KRAS activates PIK3CA group and BRAF/RAF1.
  RUNX1 has lost its interaction with CSF1R, MPO, CSF2 and IL3.
  RUNX1/RUNX1T1 inhibits CEBPA and SPI1.
  RUNX1/RUNX1T1 induces expression of JUP.
  JUP induces expression of CCND1, MYC and PPARD.
  JUP binds TCF7/TCF7L2/LEF1.
  SPI1 has lost its interaction with CSF1R.
  RARA/PML induces expression of CCNA2/CCNA1, JUP, RARA/ZBTB16 and MYC.
  RARA/PML inhibits SPI1.
  RARA/PML represses expression of CEBPE and BCL2A1.
  RARA/ZBTB16 induces expression of CCNA2/CCNA1 and JUP.
  RARA/ZBTB16 represses expression of DUSP6.

## Genes
  PIK3CA (122198690): phosphatidylinositol-4,5-bisphosphate 3-kinase catalytic subunit alpha/beta/delta [K00922; EC 2.7.1.153]
  PIK3CD (122227659): phosphatidylinositol-4,5-bisphosphate 3-kinase catalytic subunit alpha/beta/delta [K00922; EC 2.7.1.153]
  PIK3CB (122229483): phosphatidylinositol-4,5-bisphosphate 3-kinase catalytic subunit alpha/beta/delta [K00922; EC 2.7.1.153]
  BAD (122200085): Bcl-2-antagonist of cell death [K02158]
  BCL2A1 (122221508): hematopoietic Bcl-2-related protein A1 [K02162]
  NFKB1 (122218004): nuclear factor NF-kappa-B p105 subunit [K02580]
  TCF7 (122217706): transcription factor 7 [K02620]
  PER2 (122226855): period circadian protein 2 [K02633]
  PIK3R2 (122214173): phosphoinositide-3-kinase regulatory subunit alpha/beta/delta [K02649]
  PIK3R1 (122220865): phosphoinositide-3-kinase regulatory subunit alpha/beta/delta [K02649]
  122226940: phosphoinositide-3-kinase regulatory subunit alpha/beta/delta [K02649]
  HRAS (122199586): GTPase HRas [K02833]
  SOS1 (122216393): son of sevenless [K03099]
  SOS2 (122222562): son of sevenless [K03099]
  GRB2 (122207289): growth factor receptor-bound protein 2 [K04364]
  BRAF (122212673): B-Raf proto-oncogene serine/threonine-protein kinase [K04365; EC 2.7.11.1]
  RAF1 (122203952): RAF proto-oncogene serine/threonine-protein kinase [K04366; EC 2.7.11.1]
  MAP2K1 (122221892): mitogen-activated protein kinase kinase 1 [K04368; EC 2.7.12.2]
  MAP2K2 (122213780): mitogen-activated protein kinase kinase 2 [K04369; EC 2.7.12.2]
  MAPK1 (122203763): mitogen-activated protein kinase 1/3 [K04371; EC 2.7.11.24]
  MAPK3 (122209715): mitogen-activated protein kinase 1/3 [K04371; EC 2.7.11.24]
  MYC (122211098): Myc proto-oncogene protein [K04377]
  CD14 (122218727): monocyte differentiation antigen CD14 [K04391]
  AKT2 (122209105): RAC serine/threonine-protein kinase [K04456; EC 2.7.11.1]
  AKT3 (122212478): RAC serine/threonine-protein kinase [K04456; EC 2.7.11.1]
  AKT1 (122223188): RAC serine/threonine-protein kinase [K04456; EC 2.7.11.1]
  CHUK (122202685): inhibitor of nuclear factor kappa-B kinase subunit alpha [K04467; EC 2.7.11.10]
  TCF7L2 (122202378): transcription factor 7-like 2 [K04491]
  LEF1 (122217968): lymphoid enhancer-binding factor 1 [K04492]
  CCND1 (122199681): G1/S-specific cyclin-D1 [K04503]
  PPARD (122219816): peroxisome proliferator-activated receptor delta [K04504]
  RPS6KB2 (122199733): ribosomal protein S6 kinase beta [K04688; EC 2.7.11.1]
  RPS6KB1 (122207376): ribosomal protein S6 kinase beta [K04688; EC 2.7.11.1]
  STAT3 (122205914): signal transducer and activator of transcription 3 [K04692]
  PIM1 (122219848): proto-oncogene serine/threonine-protein kinase Pim-1 [K04702; EC 2.7.11.1]
  RELA (122199286): transcription factor p65 [K04735]
  IL3 (122229954): interleukin 3 [K04736]
  CSF1R (122226362): macrophage colony-stimulating factor 1 receptor [K05090; EC 2.7.10.1]
  KIT (122218227): proto-oncogene tyrosine-protein kinase Kit [K05091; EC 2.7.10.1]
  FLT3 (122220415): fms-related tyrosine kinase 3 [K05092; EC 2.7.10.1]
  CSF2 (122200288): granulocyte-macrophage colony-stimulating factor [K05427]
  122209447: integrin alpha M [K06461]
  FCGR1A (122228619): high affinity immunoglobulin gamma Fc receptor I [K06498]
  CCNA2 (122217900): cyclin-A [K06627]
  CCNA1 (122228714): cyclin-A [K06627]
  MTOR (122228743): serine/threonine-protein kinase mTOR [K07203; EC 2.7.11.1]
  EIF4EBP1 (122217622): eukaryotic translation initiation factor 4E binding protein 1 [K07205]
  IKBKB (122217580): inhibitor of nuclear factor kappa-B kinase subunit beta [K07209; EC 2.7.11.10]
  KRAS (122224356): GTPase KRas [K07827]
  NRAS (122228482): GTPase NRas [K07828]
  RUNX1 (122198797): runt-related transcription factor 1 [K08367]
  RARA (122206434): retinoic acid receptor alpha [K08527]
  CEBPA (122208002): CCAAT/enhancer binding protein (C/EBP), alpha [K09055]
  SPI1 (122199256): transcription factor PU.1 [K09438]
  CEBPE (122221277): CCAAT/enhancer binding protein (C/EBP), epsilon [K10051]
  RUNX1T1 (122210561): CBFA2/RNUX1 translocation partner 1 [K10053]
  PML (122221810): E3 SUMO-protein ligase PML [K10054; EC 2.3.2.-]
  ZBTB16 (122201390): zinc finger and BTB domain-containing protein 16 [K10055]
  JUP (122206520): junction plakoglobin [K10056]
  MPO (122206099): myeloperoxidase [K10789; EC 1.11.2.2]
  122205911: signal transducer and activator of transcription 5A [K11223]
  STAT5B (122205913): signal transducer and activator of transcription 5B [K11224]
  DUSP6 (122224896): dual specificity protein phosphatase 6 [K21946; EC 3.1.3.16, 3.1.3.48]
